7-cyano-7-deazaguanine biosynthesis in Gallibacterium genomosp. 3

Class: Purine metabolism. Proteins placed by automatic annotation (unreviewed entries).

Member: 6-carboxytetrahydropterin synthase (EC 4.1.2.50). Genes: QV01_10200 (A0A1A7NLS9)
  7,8-dihydroneopterin 3'-triphosphate + H2O = 6-carboxy-5,6,7,8-tetrahydropterin + triphosphate + acetaldehyde + 2 H(+) [RHEA:27966]
Member: 7-carboxy-7-deazaguanine synthase (EC 4.3.99.3). Genes: queE (QV01_10205, A0A1A7NM55)
  6-carboxy-5,6,7,8-tetrahydropterin + H(+) = 7-carboxy-7-carbaguanine + NH4(+) [RHEA:27974]
Member: 7-cyano-7-deazaguanine synthase (EC 6.3.4.20). Genes: queC (QV01_10195, A0A1A7NNF0)
  7-carboxy-7-carbaguanine + NH4(+) + 2 ATP = 7-cyano-7-carbaguanine + 2 AMP + 2 diphosphate + 2 H(+) [RHEA:27982]
